RNA polymerase - Kocuria rhizophila
KEGG pathway krh03020
Organism: Kocuria rhizophila (Prokaryotes > Bacteria > Actinomycetota > Kocuria)
Derived from the reference map by orthology, which does not show that the pathway is active here.
Class: Genetic Information Processing > Transcription

[Genes]
* rpoB (KRH_06010): DNA-directed RNA polymerase beta subunit [K03043; EC 2.7.7.6]
* rpoC (KRH_06020): DNA-directed RNA polymerase beta' subunit [K03046; EC 2.7.7.6]
* rpoA (KRH_06430): DNA-directed RNA polymerase alpha subunit [K03040; EC 2.7.7.6]
* rpoZ (KRH_13280): DNA-directed RNA polymerase omega subunit [K03060; EC 2.7.7.6]
